Protein pupylation in Rhodococcus rhodnii LMG 5362

Class: Protein modification. Proteins placed by automatic annotation (unreviewed entries).

Other members. Genes: pafA (Rrhod_0200, R7WSX7)
